Organism: Spirodela polyrhiza
Source: MapMan bin assignment (MapMan store resource 545)

Genes assigned to this bin (1):
- spipo26g0002200

MapMan bin: Protein translocation > peroxisome > importomer translocation system > receptor polyubiquitination system > component Pex2
Identifier: 23.4.1.4.1
Parent bin: Protein translocation > peroxisome > importomer translocation system > receptor polyubiquitination system
